MapMan bin: Protein modification > hydroxylation
Species: Avicennia marina
Database: MapMan bin assignment (PLAZA 5.0)
Identifier: 18.9
Parent bin: Protein modification
Child terms with annotated genes: Protein modification > hydroxylation > prolyl hydroxylase (12)

Protein modification > hydroxylation > prolyl hydroxylase (12):
MSTRG.15494, MSTRG.15588, MSTRG.20207, MSTRG.22354, MSTRG.23696, MSTRG.23962, MSTRG.24230, MSTRG.24602, MSTRG.3210, MSTRG.3616, MSTRG.3967, MSTRG.8466
